Organism: Chloroherpeton thalassium ATCC 35110, genome GCF_000020525.1 (Chlorobiota); 21 of 26 orthologous groups of one pathway present.

- AlaS, Alanyl-tRNA synthetase (COG0013; EC 6.1.1.7): CTHA_RS03045 (WP_012499149.1, 887 aa)
- ArgS, Arginyl-tRNA synthetase (COG0018; EC 6.1.1.19): CTHA_RS02665 (WP_012499075.1, 552 aa)
- AspS, Aspartyl-tRNA synthetase (COG0173; EC 6.1.1.12): CTHA_RS03655 (WP_012499261.1, 604 aa)
- CysS, Cysteinyl-tRNA synthetase (COG0215; EC 6.1.1.16): CTHA_RS03065 (WP_041468922.1, 480 aa)
- GatA, Asp-tRNAAsn/Glu-tRNAGln amidotransferase A subunit or related amidase (COG0154; EC 6.3.5.7): CTHA_RS13960 (WP_012501212.1, 477 aa)
- GatB, Asp-tRNAAsn/Glu-tRNAGln amidotransferase B subunit (COG0064): CTHA_RS09475 (WP_012500350.1, 476 aa)
- GatC, Asp-tRNAAsn/Glu-tRNAGln amidotransferase C subunit (COG0721): CTHA_RS00180 (WP_012498591.1, 95 aa)
- GRS1, Glycyl-tRNA synthetase (COG0423; EC 6.1.1.14): CTHA_RS05025 (WP_012499511.1, 486 aa)
- HisS, Histidyl-tRNA synthetase (COG0124; EC 6.1.1.21): CTHA_RS00065 (WP_012498570.1, 427 aa)
- IleS, Isoleucyl-tRNA synthetase (COG0060; EC 6.1.1.5): CTHA_RS03905 (WP_012499307.1, 1078 aa)
- LeuS, Leucyl-tRNA synthetase (COG0495; EC 6.1.1.4): CTHA_RS07485 (WP_012499979.1, 805 aa)
- LysU, Lysyl-tRNA synthetase (class II) (COG1190; EC 6.1.1.6): CTHA_RS01260 (WP_256364717.1, 541 aa)
- MetG, Methionyl-tRNA synthetase (COG0143; EC 6.1.1.10): CTHA_RS09045 (WP_012500268.1, 700 aa)
- PheS, Phenylalanyl-tRNA synthetase alpha subunit (COG0016; EC 6.1.1.20): CTHA_RS10455 (WP_012500535.1, 340 aa)
- PheT, Phenylalanyl-tRNA synthetase beta subunit (COG0072; EC 6.1.1.20): CTHA_RS07925 (WP_012500059.1, 807 aa)
- ProS, Prolyl-tRNA synthetase (COG0442; EC 6.1.1.15): CTHA_RS13875 (WP_012501196.1, 481 aa)
- SerS, Seryl-tRNA synthetase (COG0172; EC 6.1.1.11): CTHA_RS02875 (WP_012499117.1, 427 aa)
- TrpS, Tryptophanyl-tRNA synthetase (COG0180; EC 6.1.1.2): CTHA_RS02650 (WP_012499072.1, 332 aa)
- TyrS, Tyrosyl-tRNA synthetase (COG0162; EC 6.1.1.1): CTHA_RS11995 (WP_012500836.1, 402 aa)
- ThrS, Threonyl-tRNA synthetase (COG0441; EC 6.1.1.3): CTHA_RS10435 (WP_012500531.1, 659 aa)
- ValS, Valyl-tRNA synthetase (COG0525; EC 6.1.1.9): CTHA_RS08215 (WP_012500111.1, 904 aa)
Not found in this genome: AsnS (COG0017), GlyS (COG0751), GlyQ (COG0752), LysS (COG1384), SepRS (COG2024)

Pathway or system: Aminoacyl-tRNA synthetases.
